Organism: Aegilops tauschii
Source: MapMan bin assignment (PLAZA 5.0)

Genes assigned to this bin (1):
- AET7Gv20944400

MapMan bin: Cell cycle organisation > DNA replication > elongation > DNA-tracking platform > PCNA sliding clamp loader complex > component RFC1
Identifier: 13.2.3.4.2.1
Parent bin: Cell cycle organisation > DNA replication > elongation > DNA-tracking platform > PCNA sliding clamp loader complex
